EMBL GEMs Bacillus soli NBRC 102451: Nucleotides and nucleic acids
Organism: Bacillus soli NBRC 102451
13 reactions and 8 genes.
The model file names no subsystems; reactions are grouped by the subsystem or pathway that their identifiers have in BiGG, VMH, KEGG or MetaCyc, so a group may be only a fragment of its pathway.

reaction | equation | compartment | EC | gene rule | PMID
3  nucleotidase  3  AMP | H2O + 3'-AMP → Adenosine + Phosphate | cytosol | 3.1.3.6 | WP_066063139.1 | -
3  nucleotidase  3  UMP | H2O + 3'-UMP → Phosphate + Uridine | cytosol | 3.1.3.6 | WP_066063139.1 | -
3  nucleotidase  3  cMP | H2O + 3'-cmp → Cytidine + Phosphate | cytosol | 3.1.3.6 | WP_066063139.1 | -
3  nucleotidase  guanosine 3  phosphate | H2O + 3'-GMP → Guanosine + Phosphate | cytosol | 3.1.3.6 | WP_066063139.1 | -
Deoxycytidine kinase | ATP + Deoxycytidine → ADP + DCMP + H+ | cytosol | 2.7.1.145, 2.7.1.213, 2.7.1.74 | WP_066074773.1 | -
Deoxyinosine kinase | ATP + Deoxyinosine → ADP + DIMP | cytosol | - | WP_066074769.1 | -
NAD kinase  GTP | GTP + NAD+ → GDP + H+ + NADP+ | cytosol | 2.7.1.23 | WP_066071302.1 | -
NAD kinase  dATP | DATP + NAD+ → DADP + H+ + NADP+ | cytosol | 2.7.1.23 | WP_066071302.1 | -
NAD kinase  dGTP | DGTP + NAD+ → DGDP + H+ + NADP+ | cytosol | 2.7.1.23 | WP_066071302.1 | -
NAD kinase  dCTP | DCTP + NAD+ → DCDP + H+ + NADP+ | cytosol | 2.7.1.23 | WP_066071302.1 | -
NAD kinase  dTTP | DTTP + NAD+ → DTDP + H+ + NADP+ | cytosol | 2.7.1.23 | WP_066071302.1 | -
Phosphoribosylformylglycinamidine synthase | ATP + N2-Formyl-N1-(5-phospho-D-ribosyl)glycinamide + L-Glutamine + H2O → ADP + 2-(Formamido)-N1-(5-phospho-D-ribosyl)acetamidine + L-Glutamate + 2 H+ + Phosphate | cytosol | 6.3.5.3 | WP_066071508.1 and WP_066071511.1 and WP_066071513.1 | -
Phosphoribosylaminoimidazole synthetase | ATP + 2-(Formamido)-N1-(5-phospho-D-ribosyl)acetamidine → ADP + 5-amino-1-(5-phospho-D-ribosyl)imidazole + H+ + Phosphate | cytosol | 6.3.3.1 | WP_066071501.1 | -

Genes: WP_066063139.1, WP_066074773.1, WP_066074769.1, WP_066071302.1, WP_066071501.1, WP_066071508.1, WP_066071511.1, WP_066071513.1